Polycyclic aromatic hydrocarbon degradation - Pseudonocardia alni
KEGG pathway palq00624
Organism: Pseudonocardia alni (Prokaryotes > Bacteria > Actinomycetota > Pseudonocardia)
Derived from the reference map by orthology, which does not show that the pathway is active here.
Only part of this genome's gene assignments is listed here.
Class: Metabolism > Xenobiotics biodegradation and metabolism

Reactions
  3,4-Dihydroxybenzoate => 3-Carboxy-cis,cis-muconate. 3,4-Dihydroxybenzoate + Oxygen <=> 3-Carboxy-cis,cis-muconate (R01631, EC 1.13.11.3). Catalysed by protocatechuate 3,4-dioxygenase, alpha subunit: pcaG (PaSha_04710); protocatechuate 3,4-dioxygenase, beta subunit: pcaH (PaSha_04715).
